Flavonoid, isoflavonoid, and polyphenol metabolism in Acinetobacter radioresistens WC A 157
Subsystem of AGORA2 Acinetobacter radioresistens WC A 157, a genome-scale metabolic model of Acinetobacter radioresistens WC A 157, version 2.01. It holds 25 reactions and 29 genes.

reaction | equation | compartment | EC | gene rule | PMID
AMZMT: S-Adenosyl-L-methionine:zymosterol C-methyltransferase | S-Adenosyl-L-methionine + zymosterol <=> S-Adenosyl-L-homocysteine + Fecosterol + H+ | cytosol | - | ACINWCA157_RS02490 or WP_005023318.1 | -
CARTNLMT: S-Adenosyl-L-methionine: Cycloartenol Methyltransferase | S-Adenosyl-L-methionine + Cycloartenol <=> 24-Methylenecycloartanol + S-Adenosyl-L-homocysteine + H+ | cytosol | - | ACINWCA157_RS02490 or WP_005023318.1 | -
CCLYSMT: S-Adenosyl-L-methionine:cytochrome-c-L-lysine N6-methyltransferase | Protein N6,N6-dimethyl-L-lysine + S-Adenosyl-L-methionine <=> Protein N6,N6,N6-trimethyl-L-lysine + S-Adenosyl-L-homocysteine | cytosol | - | ACINWCA157_RS04210 | -
CLYSMT: S-Adenosyl-L-methionine:calmodulin-L-lysine N6-methyltransferase | S-Adenosyl-L-methionine + Calmodulin L-lysine <=> S-Adenosyl-L-homocysteine + Calmodulin N6-methyl-L-lysine + H+ | cytosol | - | ACINWCA157_RS04210 | -
MDHHTMT: S-adenosyl-L-methionine:16-methoxy-2,3-dihydro-3-hydroxytabersonine N-methyltransferase | 16-Methoxy-2,3-dihydro-3-hydroxytabersonine + S-Adenosyl-L-methionine <=> S-Adenosyl-L-homocysteine + Deacetoxyvindoline + H+ | cytosol | - | panB [WP_005405953.1] or ACINWCA157_RS01920 | -
CCOALT: malonyl-CoA:4-coumaroyl-CoA malonyltransferase (cyclizing, reducing) | 4-coumaroyl-CoA(4-) + 4 H+ + 3 Malonyl-CoA + NADPH <=> 3 CO2 + 4 CoA + H2O + Isoliquiritigenin + NADP+ | cytosol | - | WP_005406225.1 or WP_005406073.1 | -
DOLH: Deoxylimonate A-ring-lactonohydrolase | Deoxylimonate + H2O <=> Deoxylimononic acid D-ring-lactone + H+ | cytosol | - | ACINWCA157_RS06040 or WP_005406242.1 or ACINWCA157_RS05065 or ACINWCA157_RS07150 or ACINWCA157_RS07285 | -
HCCOAHCLT: hydroxycinnamoyl-CoA:anthocyanidin 3,5-diglucoside 5-O-glucoside-6-O-hydroxycinnamoyltransferase | Caffeoyl-CoA + Pelargonidin 3,5-di-beta-D-glucoside <=> CoA + H+ + Pelargonidin 3-glucoside 5-caffeoylglucoside | cytosol | - | ACINWCA157_RS12395 | -
HCCOAHCMLT: hydroxycinnamoyl-CoA:anthocyanidin 3,5-diglucoside 5-O-glucoside-6-O-hydroxycinnamoyltransferase | Caffeoyl-CoA + Delphinidin 3,5-diglucoside <=> CoA + Delphinidin 3-glucoside 5-caffoyl-glucoside + H+ | cytosol | - | ACINWCA157_RS12395 | -
HCCOAHCT: hydroxycinnamoyl-CoA:anthocyanidin 3,5-diglucoside 5-O-glucoside-6-O-hydroxycinnamoyltransferase | 4-coumaroyl-CoA(4-) + Pelargonidin 3,5-di-beta-D-glucoside <=> Pelargonidin 3-O-beta-D-glucoside 5-O-(6-coumaroyl-beta-D-glucoside) + CoA | cytosol | - | ACINWCA157_RS12395 | -
HCLCOAHCT: hydroxycinnamoyl-CoA:anthocyanidin 3,5-diglucoside 5-O-glucoside-6-O-hydroxycinnamoyltransferase | 4-coumaroyl-CoA(4-) + Delphinidin 3,5-diglucoside <=> Delphinidin 3-O-beta-D-glucoside 5-O-(6-coumaroyl-beta-D-glucoside) + CoA | cytosol | - | ACINWCA157_RS12395 | -
HCMLCOAHCLT: hydroxycinnamoyl-CoA:anthocyanidin 3,5-diglucoside 5-O-glucoside-6-O-hydroxycinnamoyltransferase | Caffeoyl-CoA + Cyanin <=> Cyanidin 3-glucoside 5-caffeoylglucoside + CoA + H+ | cytosol | - | ACINWCA157_RS12395 | -
HCMLCOAHCT: hydroxycinnamoyl-CoA:anthocyanidin 3,5-diglucoside 5-O-glucoside-6-O-hydroxycinnamoyltransferase | 4-coumaroyl-CoA(4-) + Cyanin <=> Cyanidin 3-O-beta-D-glucoside 5-O-(6-coumaroyl-beta-D-glucoside) + CoA | cytosol | - | ACINWCA157_RS12395 | -
KVTNHHL: Kievitone-hydrate hydro-lyase | Kievitone hydrate <=> H2O + Kievitone | cytosol | - | ACINWCA157_RS00545 | -
MCOAMT: Malonyl-CoA:anthranilate N-malonyltransferase | anthranilate + Malonyl-CoA <=> CoA + N-Malonylanthranilate | cytosol | - | WP_005406690.1 or ACINWCA157_RS10325 | -
MCOOR: 4-Methylcatechol:oxygen 1,2-oxidoreductase(decyclizing) | 4-Methylcatechol + O2 <=> 3-Methyl-cis,cis-muconate + 2 H+ | cytosol | - | WP_005406489.1 or ACINWCA157_RS07520 or WP_005406273.1 or WP_005406186.1 or ACINWCA157_RS06785 or ACINWCA157_RS04900 | -
MNDLTOR: (R)-mandelate:NAD+ 2-oxidoreductase | NAD+ + (R)-Mandelate <=> Benzoylformate + H+ + NADH | cytosol | - | ACINWCA157_RS02640 or WP_005405982.1 | -
OOR: RCH2NH2:oxygen oxidoreductase(deaminating)(flavin-containing) | H2O + H+ + O2 + RCH2NH2 => Aldehyde + Hydrogen peroxide + Ammonium | cytosol | - | WP_034429164.1 | -
QRCTNOR: quercetin:oxygen 2,3-oxidoreductase (decyclizing) | O2 + Quercetin <=> 2-Protocatechoylphloroglucinolcarboxylate + carbon monoxide | cytosol | - | WP_005406002.1 | -
RCTRNLOR: (R)-(+)-Citronellal:NAD+ Oxidoreductase | H2O + NAD+ + (R)-(+)-Citronellal <=> Citronellate + 2 H+ + NADH | cytosol | - | WP_005405982.1 or ACINWCA157_RS02640 | -
SCTRNLOR: (S)-(-)-Citronellal:NAD+ Oxidoreductase | H2O + NAD+ + (S)-3,7-Dimethyloct-6-enal <=> Citronellate + 2 H+ + NADH | cytosol | - | WP_005405982.1 or ACINWCA157_RS02640 | -
TMCOR: thiomorpholine-3-carboxylate:NADP+ 5,6-oxidoreductase | NADP+ + Thiomorpholine 3-carboxylate <=> 3,4-Dehydrothiomorpholine-3-carboxylate + H+ + NADPH | cytosol | - | ACINWCA157_RS12755 or WP_005024097.1 | -
TMRPNCOR: thiomorpholine-3-carboxylate:NAD+ 5,6-oxidoreductase | NAD+ + Thiomorpholine 3-carboxylate <=> 3,4-Dehydrothiomorpholine-3-carboxylate + H+ + NADH | cytosol | - | WP_005024097.1 or ACINWCA157_RS12755 | -
VXNTHNNI: violaxanthin-neoxanthin isomerase (epoxide-opening) | Violaxanthin <=> Neoxanthin | cytosol | - | DOM24_RS05760 [WP_005014586.1] | -
VXTHNNXI: violaxanthin-neoxanthin isomerase (epoxide-opening) | 9-cis-Neoxanthin <=> 9-cis-Violaxanthin | cytosol | - | DOM24_RS05760 [WP_005014586.1] | -

Genes: ACINWCA157_RS02490, WP_005023318.1, ACINWCA157_RS04210, WP_005406225.1, WP_005406073.1, ACINWCA157_RS06040, WP_005406242.1, ACINWCA157_RS05065, ACINWCA157_RS07150, ACINWCA157_RS07285, ACINWCA157_RS12395, ACINWCA157_RS00545, WP_005406690.1, ACINWCA157_RS10325, WP_005406489.1, ACINWCA157_RS07520, WP_005406273.1, WP_005406186.1, ACINWCA157_RS06785, ACINWCA157_RS04900, panB, ACINWCA157_RS01920, ACINWCA157_RS02640, WP_005405982.1, WP_034429164.1, WP_005406002.1, ACINWCA157_RS12755, WP_005024097.1, DOM24_RS05760